A KEGG organism pathway
Organism: Oceanisphaera profunda (Prokaryotes > Bacteria > other Gammaproteobacteria > Oceanisphaera)
Derived from the reference map by orthology, which does not show that the pathway is active here.

Reactions:
- D-Mannose 1-phosphate => GDP-mannose. GTP + D-Mannose 1-phosphate <=> Diphosphate + GDP-mannose (R00885, EC 2.7.7.13). Catalysed by mannose-1-phosphate guanylyltransferase: CBP31_08525.
- D-Fructose 6-phosphate => D-Fructose 1,6-bisphosphate. ATP + D-Fructose 6-phosphate <=> ADP + D-Fructose 1,6-bisphosphate (R00756, EC 2.7.1.11). Catalysed by 6-phosphofructokinase 1: CBP31_01065.
- D-Fructose 1,6-bisphosphate => D-Fructose 6-phosphate. D-Fructose 1,6-bisphosphate + H2O <=> D-Fructose 6-phosphate + Orthophosphate (R00762, EC 3.1.3.11). Catalysed by fructose-1,6-bisphosphatase II: CBP31_06695; fructose-1,6-bisphosphatase I: CBP31_02030.
- D-Fructose 1,6-bisphosphate <=> D-Glyceraldehyde 3-phosphate. D-Fructose 1,6-bisphosphate <=> Glycerone phosphate + D-Glyceraldehyde 3-phosphate (R01068, EC 4.1.2.13). Catalysed by fructose-bisphosphate aldolase, class II: CBP31_02710.
- D-Glyceraldehyde 3-phosphate <=> Glycerone phosphate (R01015, EC 5.3.1.1). Catalysed by triosephosphate isomerase (TIM): CBP31_01060.
- D-Fructose 1-phosphate <=> Glycerone phosphate + D-Glyceraldehyde (R02568, EC 4.1.2.13). Catalysed by fructose-bisphosphate aldolase, class II: CBP31_02710.

The pathway described above: Fructose and mannose metabolism - Oceanisphaera profunda
KEGG pathway opf00051
Class: Metabolism > Carbohydrate metabolism
